Regulon: AHYPO_011111 targets
Species: Amaranthus hypochondriacus
Database: PlantRegMap
Method: promoter scan with the factor's binding motif, no further support

Genes with the motif in their promoter (687):
AHYPO_000009, AHYPO_000048, AHYPO_000155, AHYPO_000159, AHYPO_000183, AHYPO_000236, AHYPO_000321, AHYPO_000347, AHYPO_000373, AHYPO_000424, AHYPO_000436, AHYPO_000439, AHYPO_000480, AHYPO_000487, AHYPO_000538, AHYPO_000565, AHYPO_000572, AHYPO_000577, AHYPO_000607, AHYPO_000620, AHYPO_000637, AHYPO_000684, AHYPO_000688, AHYPO_000699, AHYPO_000719,
AHYPO_000731, AHYPO_000754, AHYPO_000792, AHYPO_000801, AHYPO_000806, AHYPO_001023, AHYPO_001071, AHYPO_001086, AHYPO_001087, AHYPO_001090, AHYPO_001139, AHYPO_001160, AHYPO_001171, AHYPO_001222, AHYPO_001298, AHYPO_001378, AHYPO_001389, AHYPO_001414, AHYPO_001454, AHYPO_001472, AHYPO_001506, AHYPO_001519, AHYPO_001520, AHYPO_001546, AHYPO_001672,
AHYPO_001696, AHYPO_001699, AHYPO_001758, AHYPO_001806, AHYPO_001908, AHYPO_001928, AHYPO_001951, AHYPO_001956, AHYPO_002003, AHYPO_002036, AHYPO_002052, AHYPO_002090, AHYPO_002119, AHYPO_002120, AHYPO_002201, AHYPO_002223, AHYPO_002249, AHYPO_002291, AHYPO_002324, AHYPO_002363, AHYPO_002389, AHYPO_002414, AHYPO_002424, AHYPO_002428, AHYPO_002477,
AHYPO_002480, AHYPO_002586, AHYPO_002645, AHYPO_002665, AHYPO_002681, AHYPO_002683, AHYPO_002692, AHYPO_002741, AHYPO_002777, AHYPO_002791, AHYPO_002834, AHYPO_002876, AHYPO_002885, AHYPO_002901, AHYPO_002909, AHYPO_002914, AHYPO_003113, AHYPO_003192, AHYPO_003195, AHYPO_003275, AHYPO_003313, AHYPO_003357, AHYPO_003361, AHYPO_003428, AHYPO_003484,
AHYPO_003485, AHYPO_003624, AHYPO_003707, AHYPO_003822, AHYPO_003854, AHYPO_003863, AHYPO_003872, AHYPO_003946, AHYPO_003976, AHYPO_003981, AHYPO_004040, AHYPO_004067, AHYPO_004081, AHYPO_004082, AHYPO_004098, AHYPO_004137, AHYPO_004164, AHYPO_004189, AHYPO_004208, AHYPO_004209, AHYPO_004236, AHYPO_004262, AHYPO_004263, AHYPO_004380, AHYPO_004489,
AHYPO_004597, AHYPO_004685, AHYPO_004790, AHYPO_004799, AHYPO_004830, AHYPO_004878, AHYPO_004885, AHYPO_004910, AHYPO_004940, AHYPO_004979, AHYPO_005016, AHYPO_005042, AHYPO_005071, AHYPO_005077, AHYPO_005095, AHYPO_005113, AHYPO_005155, AHYPO_005171, AHYPO_005190, AHYPO_005245, AHYPO_005257, AHYPO_005265, AHYPO_005294, AHYPO_005328, AHYPO_005329,
AHYPO_005359, AHYPO_005360, AHYPO_005389, AHYPO_005399, AHYPO_005429, AHYPO_005471, AHYPO_005501, AHYPO_005562, AHYPO_005613, AHYPO_005622, AHYPO_005650, AHYPO_005662, AHYPO_005679, AHYPO_005689, AHYPO_005761, AHYPO_005765, AHYPO_005825, AHYPO_005907, AHYPO_005927, AHYPO_005930, AHYPO_006004, AHYPO_006034, AHYPO_006040, AHYPO_006043, AHYPO_006095,
AHYPO_006147, AHYPO_006168, AHYPO_006200, AHYPO_006201, AHYPO_006233, AHYPO_006328, AHYPO_006348, AHYPO_006514, AHYPO_006526, AHYPO_006582, AHYPO_006607, AHYPO_006624, AHYPO_006631, AHYPO_006633, AHYPO_006644, AHYPO_006687, AHYPO_006698, AHYPO_006726, AHYPO_006738, AHYPO_006739, AHYPO_006769, AHYPO_006866, AHYPO_006874, AHYPO_006881, AHYPO_006952,
AHYPO_006978, AHYPO_006980, AHYPO_006995, AHYPO_007006, AHYPO_007145, AHYPO_007160, AHYPO_007250, AHYPO_007262, AHYPO_007367, AHYPO_007392, AHYPO_007439, AHYPO_007523, AHYPO_007597, AHYPO_007614, AHYPO_007621, AHYPO_007622, AHYPO_007632, AHYPO_007640, AHYPO_007646, AHYPO_007653, AHYPO_007659, AHYPO_007687, AHYPO_007701, AHYPO_007725, AHYPO_007800,
AHYPO_007803, AHYPO_007814, AHYPO_007824, AHYPO_007833, AHYPO_007881, AHYPO_007929, AHYPO_008006, AHYPO_008012, AHYPO_008022, AHYPO_008064, AHYPO_008108, AHYPO_008115, AHYPO_008125, AHYPO_008149, AHYPO_008150, AHYPO_008164, AHYPO_008194, AHYPO_008218, AHYPO_008233, AHYPO_008254, AHYPO_008268, AHYPO_008320, AHYPO_008328, AHYPO_008329, AHYPO_008352,
AHYPO_008376, AHYPO_008460, AHYPO_008474, AHYPO_008513, AHYPO_008520, AHYPO_008589, AHYPO_008596, AHYPO_008601, AHYPO_008642, AHYPO_008651, AHYPO_008662, AHYPO_008730, AHYPO_008772, AHYPO_008781, AHYPO_008846, AHYPO_008932, AHYPO_008966, AHYPO_008974, AHYPO_008989, AHYPO_008996, AHYPO_009008, AHYPO_009068, AHYPO_009075, AHYPO_009087, AHYPO_009144,
AHYPO_009164, AHYPO_009204, AHYPO_009259, AHYPO_009270, AHYPO_009325, AHYPO_009364, AHYPO_009373, AHYPO_009395, AHYPO_009442, AHYPO_009445, AHYPO_009447, AHYPO_009465, AHYPO_009478, AHYPO_009495, AHYPO_009529, AHYPO_009572, AHYPO_009580, AHYPO_009633, AHYPO_009699, AHYPO_009700, AHYPO_009822, AHYPO_009832, AHYPO_009841, AHYPO_009878, AHYPO_009897,
AHYPO_009909, AHYPO_009993, AHYPO_010175, AHYPO_010201, AHYPO_010211, AHYPO_010264, AHYPO_010276, AHYPO_010290, AHYPO_010332, AHYPO_010333, AHYPO_010407, AHYPO_010471, AHYPO_010546, AHYPO_010629, AHYPO_010641, AHYPO_010647, AHYPO_010729, AHYPO_010801, AHYPO_010835, AHYPO_010852, AHYPO_010890, AHYPO_010906, AHYPO_010987, AHYPO_010996, AHYPO_011005,
AHYPO_011017, AHYPO_011023, AHYPO_011085, AHYPO_011114, AHYPO_011141, AHYPO_011188, AHYPO_011287, AHYPO_011311, AHYPO_011324, AHYPO_011463, AHYPO_011472, AHYPO_011489, AHYPO_011563, AHYPO_011585, AHYPO_011620, AHYPO_011719, AHYPO_011723, AHYPO_011767, AHYPO_011770, AHYPO_011828, AHYPO_011830, AHYPO_011886, AHYPO_011908, AHYPO_011915, AHYPO_011949,
AHYPO_012010, AHYPO_012057, AHYPO_012187, AHYPO_012210, AHYPO_012222, AHYPO_012246, AHYPO_012299, AHYPO_012302, AHYPO_012338, AHYPO_012343, AHYPO_012358, AHYPO_012387, AHYPO_012393, AHYPO_012485, AHYPO_012514, AHYPO_012559, AHYPO_012564, AHYPO_012707, AHYPO_012735, AHYPO_012757, AHYPO_012803, AHYPO_012871, AHYPO_012877, AHYPO_012913, AHYPO_012975,
AHYPO_013006, AHYPO_013039, AHYPO_013075, AHYPO_013083, AHYPO_013085, AHYPO_013087, AHYPO_013088, AHYPO_013232, AHYPO_013247, AHYPO_013278, AHYPO_013280, AHYPO_013317, AHYPO_013371, AHYPO_013450, AHYPO_013489, AHYPO_013492, AHYPO_013522, AHYPO_013639, AHYPO_013644, AHYPO_013707, AHYPO_013717, AHYPO_013736, AHYPO_013747, AHYPO_013812, AHYPO_013848,
AHYPO_013862, AHYPO_013930, AHYPO_013954, AHYPO_013971, AHYPO_014022, AHYPO_014055, AHYPO_014069, AHYPO_014123, AHYPO_014194, AHYPO_014204, AHYPO_014293, AHYPO_014303, AHYPO_014369, AHYPO_014440, AHYPO_014457, AHYPO_014485, AHYPO_014533, AHYPO_014550, AHYPO_014561, AHYPO_014659, AHYPO_014670, AHYPO_014696, AHYPO_014711, AHYPO_014743, AHYPO_014757,
AHYPO_014805, AHYPO_014808, AHYPO_014809, AHYPO_014837, AHYPO_014860, AHYPO_014880, AHYPO_014958, AHYPO_014962, AHYPO_014969, AHYPO_015099, AHYPO_015102, AHYPO_015113, AHYPO_015163, AHYPO_015178, AHYPO_015180, AHYPO_015213, AHYPO_015275, AHYPO_015278, AHYPO_015343, AHYPO_015350, AHYPO_015355, AHYPO_015369, AHYPO_015378, AHYPO_015417, AHYPO_015488,
AHYPO_015500, AHYPO_015508, AHYPO_015518, AHYPO_015521, AHYPO_015549, AHYPO_015581, AHYPO_015607, AHYPO_015620, AHYPO_015622, AHYPO_015623, AHYPO_015635, AHYPO_015679, AHYPO_015764, AHYPO_015769, AHYPO_015832, AHYPO_015851, AHYPO_015893, AHYPO_015964, AHYPO_015972, AHYPO_016003, AHYPO_016016, AHYPO_016025, AHYPO_016042, AHYPO_016043, AHYPO_016051,
AHYPO_016062, AHYPO_016089, AHYPO_016165, AHYPO_016174, AHYPO_016184, AHYPO_016191, AHYPO_016192, AHYPO_016201, AHYPO_016203, AHYPO_016231, AHYPO_016233, AHYPO_016318, AHYPO_016343, AHYPO_016396, AHYPO_016401, AHYPO_016505, AHYPO_016550, AHYPO_016557, AHYPO_016640, AHYPO_016699, AHYPO_016809, AHYPO_016846, AHYPO_016877, AHYPO_016912, AHYPO_016920,
AHYPO_016938, AHYPO_016997, AHYPO_017014, AHYPO_017044, AHYPO_017062, AHYPO_017064, AHYPO_017092, AHYPO_017093, AHYPO_017101, AHYPO_017113, AHYPO_017131, AHYPO_017209, AHYPO_017237, AHYPO_017305, AHYPO_017329, AHYPO_017339, AHYPO_017426, AHYPO_017450, AHYPO_017504, AHYPO_017522, AHYPO_017528, AHYPO_017578, AHYPO_017618, AHYPO_017619, AHYPO_017718,
AHYPO_017737, AHYPO_017740, AHYPO_017746, AHYPO_017808, AHYPO_017869, AHYPO_017878, AHYPO_017899, AHYPO_017910, AHYPO_017926, AHYPO_017930, AHYPO_017931, AHYPO_017938, AHYPO_017974, AHYPO_017981, AHYPO_018057, AHYPO_018068, AHYPO_018096, AHYPO_018103, AHYPO_018109, AHYPO_018148, AHYPO_018181, AHYPO_018346, AHYPO_018413, AHYPO_018459, AHYPO_018462,
AHYPO_018496, AHYPO_018498, AHYPO_018507, AHYPO_018536, AHYPO_018571, AHYPO_018609, AHYPO_018610, AHYPO_018633, AHYPO_018651, AHYPO_018689, AHYPO_018720, AHYPO_018723, AHYPO_018733, AHYPO_018740, AHYPO_018757, AHYPO_018767, AHYPO_018789, AHYPO_018827, AHYPO_018828, AHYPO_018848, AHYPO_018876, AHYPO_018888, AHYPO_018893, AHYPO_018940, AHYPO_018941,
AHYPO_018958, AHYPO_018971, AHYPO_018982, AHYPO_018992, AHYPO_018996, AHYPO_019002, AHYPO_019015, AHYPO_019016, AHYPO_019077, AHYPO_019086, AHYPO_019123, AHYPO_019162, AHYPO_019248, AHYPO_019249, AHYPO_019266, AHYPO_019369, AHYPO_019371, AHYPO_019390, AHYPO_019421, AHYPO_019435, AHYPO_019450, AHYPO_019458, AHYPO_019461, AHYPO_019536, AHYPO_019572,
AHYPO_019593, AHYPO_019610, AHYPO_019662, AHYPO_019674, AHYPO_019732, AHYPO_019767, AHYPO_019822, AHYPO_019843, AHYPO_019922, AHYPO_020009, AHYPO_020045, AHYPO_020064, AHYPO_020236, AHYPO_020350, AHYPO_020365, AHYPO_020432, AHYPO_020546, AHYPO_020587, AHYPO_020612, AHYPO_020628, AHYPO_020633, AHYPO_020638, AHYPO_020671, AHYPO_020716, AHYPO_020734,
AHYPO_020782, AHYPO_020834, AHYPO_020848, AHYPO_020855, AHYPO_020862, AHYPO_020935, AHYPO_020979, AHYPO_021061, AHYPO_021094, AHYPO_021108, AHYPO_021113, AHYPO_021119, AHYPO_021173, AHYPO_021178, AHYPO_021344, AHYPO_021361, AHYPO_021377, AHYPO_021387, AHYPO_021434, AHYPO_021502, AHYPO_021506, AHYPO_021586, AHYPO_021619, AHYPO_021728, AHYPO_021803,
AHYPO_021808, AHYPO_021850, AHYPO_021866, AHYPO_021867, AHYPO_021900, AHYPO_021981, AHYPO_022012, AHYPO_022030, AHYPO_022053, AHYPO_022122, AHYPO_022133, AHYPO_022152, AHYPO_022215, AHYPO_022261, AHYPO_022267, AHYPO_022340, AHYPO_022391, AHYPO_022418, AHYPO_022427, AHYPO_022428, AHYPO_022450, AHYPO_022470, AHYPO_022508, AHYPO_022525, AHYPO_022676,
AHYPO_022702, AHYPO_022706, AHYPO_022729, AHYPO_022759, AHYPO_022776, AHYPO_022811, AHYPO_022843, AHYPO_022874, AHYPO_022876, AHYPO_022899, AHYPO_022921, AHYPO_022950
